A KEGG organism pathway
Organism: Helicobacter cinaedi PAGU611 (Prokaryotes > Bacteria > Campylobacterota > Helicobacter)
Projected from a reference pathway through KEGG orthologs, so not all of it need apply to this organism.

[Reaction sequence 1 (genes listed for only part of it)]
Step 1: Tetrahydrofolate <=> 5,10-Methylenetetrahydrofolate. 5,10-Methylenetetrahydrofolate + Glycine + H2O <=> Tetrahydrofolate + L-Serine (R00945, EC 2.1.2.1). Catalysed by glycine hydroxymethyltransferase: glyA (HCN_0859).
Step 2: 5,10-Methylenetetrahydrofolate <=> 5,10-Methenyltetrahydrofolate. 5,10-Methylenetetrahydrofolate + NADP+ <=> 5,10-Methenyltetrahydrofolate + NADPH (R01220, EC 1.5.1.5). Catalysed by methylenetetrahydrofolate dehydrogenase (NADP+) / methenyltetrahydrofolate cyclohydrolase: folD (HCN_1242).
Step 3: 5,10-Methenyltetrahydrofolate <=> 10-Formyltetrahydrofolate. 5,10-Methenyltetrahydrofolate + H2O <=> 10-Formyltetrahydrofolate + H+ (R01655, EC 3.5.4.9). Catalysed by methylenetetrahydrofolate dehydrogenase (NADP+) / methenyltetrahydrofolate cyclohydrolase: folD.
Step 4: 10-Formyltetrahydrofolate <=> Tetrahydrofolate. Reaction R00943. No gene is listed for this step.

[Further reactions]
5,10-Methylenetetrahydrofolate <=> Tetrahydrofolate. 5,10-Methylenetetrahydrofolate + dUMP + NADPH + H+ <=> Tetrahydrofolate + dTMP + NADP+ (R06613, EC 2.1.1.148). Catalysed by thymidylate synthase (FAD): thyX (HCN_2087).
Folinic acid => 5,10-Methenyltetrahydrofolate. ATP + Folinic acid + H+ <=> ADP + Orthophosphate + 5,10-Methenyltetrahydrofolate (R02301, EC 6.3.3.2). Catalysed by 5-formyltetrahydrofolate cyclo-ligase: HCN_0335.
5,10-Methenyltetrahydrofolate => Tetrahydrofolate. 5'-Phosphoribosylglycinamide + 5,10-Methenyltetrahydrofolate + H2O <=> 5'-Phosphoribosyl-N-formylglycinamide + Tetrahydrofolate (R04326, EC 2.1.2.2). Catalysed by phosphoribosylglycinamide formyltransferase 1: purN (HCN_1486).
10-Formyltetrahydrofolate => Tetrahydrofolate. 10-Formyltetrahydrofolate + H2O <=> Formate + Tetrahydrofolate (R00944, EC 3.5.1.10). Catalysed by formyltetrahydrofolate deformylase: purU (HCN_1084).
10-Formyltetrahydrofolate => Tetrahydrofolate. L-Methionyl-tRNA + 10-Formyltetrahydrofolate <=> Tetrahydrofolate + N-Formylmethionyl-tRNA (R03940, EC 2.1.2.9). Catalysed by methionyl-tRNA formyltransferase: HCN_1134, HCN_1151, fmt (HCN_0684), HCN_1064.
10-Formyltetrahydrofolate <=> Tetrahydrofolate. 10-Formyltetrahydrofolate + 5'-Phosphoribosylglycinamide <=> Tetrahydrofolate + 5'-Phosphoribosyl-N-formylglycinamide (R04325, EC 2.1.2.2). Catalysed by phosphoribosylglycinamide formyltransferase 1: purN.
10-Formyltetrahydrofolate <=> Tetrahydrofolate. 10-Formyltetrahydrofolate + 1-(5'-Phosphoribosyl)-5-amino-4-imidazolecarboxamide <=> Tetrahydrofolate + 1-(5'-Phosphoribosyl)-5-formamido-4-imidazolecarboxamide (R04560, EC 2.1.2.3). Catalysed by phosphoribosylaminoimidazolecarboxamide formyltransferase / IMP cyclohydrolase: purH (HCN_1493).

Name of this pathway: One carbon pool by folate - Helicobacter cinaedi PAGU611
KEGG pathway hcp00670
Class: Metabolism > Metabolism of cofactors and vitamins
